D-ribose degradation in Mariniphaga anaerophila

Class: Carbohydrate metabolism. Proteins placed by automatic annotation (unreviewed entries).

Sub-pathway: D-ribose 5-phosphate from beta-D-ribopyranose
Step 2 of 2: ribokinase (EC 2.7.1.15). Genes: rbsK (SAMN05444274_1123, A0A1M5FCJ1)
  D-ribose + ATP = D-ribose 5-phosphate + ADP + H(+) [RHEA:13697]
